Insect hormone biosynthesis - Anastrepha ludens (Mexican fruit fly)
KEGG pathway alud00981
Organism: Anastrepha ludens (Mexican fruit fly) (Eukaryotes > Animals > Insects > Diptera)
Projected from a reference pathway through KEGG orthologs, so not all of it need apply to this organism.
Class: Metabolism > Metabolism of terpenoids and polyketides

Molting hormone biosynthesis, insects, 2,22,25-trideoxyecdysone => ecdysone => 20-hydroxyecdysone (module M01013, complete in this genome)
1. 2,22,25-Trideoxyecdysone <=> 2,22-Dideoxyecdysone (R08133, EC 1.14.-.-). Catalysed by ecdysteroid 25-hydroxylase: phtm (128858298).
2. 2,22-Dideoxyecdysone => 2-Deoxyecdysone. 2,22-Dideoxyecdysone + Oxygen + 2 Reduced adrenal ferredoxin + 2 H+ <=> 2-Deoxyecdysone + 2 Oxidized adrenal ferredoxin + H2O (R08134, EC 1.14.15.44). Catalysed by 3-dehydro-2,22-dideoxyecdysone 22-hydroxylase: dib (128861128).
3. 2-Deoxyecdysone <=> Ecdysone (R08135, EC 1.14.-.-). Catalysed by ecdysteroid 2-hydroxylase: sad (128869940).
4. Ecdysone => 20-Hydroxyecdysone. Ecdysone + Reduced acceptor + Oxygen <=> 20-Hydroxyecdysone + Acceptor + H2O (R02374, EC 1.14.99.22). Catalysed by ecdysone 20-monooxygenase: shd (128860666).

Juvenile hormone biosynthesis, insects, farnesyl-PP => juvenile hormone III (module M01047, partly present)
1. trans,trans-Farnesyl diphosphate => (2E,6E)-Farnesol. trans,trans-Farnesyl diphosphate + 2 H2O <=> (2E,6E)-Farnesol + 2 Orthophosphate (R08144, EC 3.1.3.-). Catalysed by farnesyl diphosphate phosphatase: 128856407, 128857179, 128857180, 128857861.
2. (2E,6E)-Farnesol => 2-trans,6-trans-Farnesal. (2E,6E)-Farnesol + NADP+ <=> 2-trans,6-trans-Farnesal + NADPH + H+ (R03264, EC 1.1.1.216). Catalysed by NADP+-dependent farnesol dehydrogenase: 128856490, 128856954, 128857338, 128857339, 128858069, 128859035, 128860366, 128860371, 128860375, 128866210, 128866394, 128866431, 128866542, 128867311.
3. 2-trans,6-trans-Farnesal => Farnesoic acid. 2-trans,6-trans-Farnesal + NAD+ + H2O <=> Farnesoic acid + NADH + H+ (R08146, EC 1.2.1.3). Catalysed by aldehyde dehydrogenase (NAD+): 128855608, Aldh (128868331).
4. Farnesoic acid => Methyl farnesoate. Farnesoic acid + S-Adenosyl-L-methionine <=> Methyl farnesoate + S-Adenosyl-L-homocysteine (R08147, EC 2.1.1.325). Catalysed by juvenile hormone-III synthase: 128863497, jhamt (128863733).
5. Methyl farnesoate => Juvenile hormone III. Reaction R08148. No gene is listed for this step.
6. From the product of step 3: Farnesoic acid => Juvenile hormone III acid. Reaction R10925. No gene is listed for this step.
7. Juvenile hormone III acid => Juvenile hormone III. Juvenile hormone III acid + S-Adenosyl-L-methionine <=> Juvenile hormone III + S-Adenosyl-L-homocysteine (R08151, EC 2.1.1.325). Catalysed by juvenile hormone-III synthase: 128863497, jhamt.

Further reactions
* Juvenile hormone III => Juvenile hormone III acid. Juvenile hormone III + H2O <=> Juvenile hormone III acid + Methanol (R08149, EC 3.1.1.59). Catalysed by juvenile-hormone esterase: 128867503, 128867504.
* Juvenile hormone III acid => (10S)-Juvenile hormone III acid diol. Juvenile hormone III acid + H2O <=> (10S)-Juvenile hormone III acid diol (R08152). Catalysed by juvenile hormone epoxide hydrolase: Jheh3 (128865781), Jheh2 (128866711), 128866772, Jheh1 (128867856).
* Juvenile hormone III => (10S)-Juvenile hormone III diol. Juvenile hormone III + H2O <=> (10S)-Juvenile hormone III diol (R08153). Catalysed by juvenile hormone epoxide hydrolase: Jheh3, Jheh2, 128866772, Jheh1.
* (10S)-Juvenile hormone III diol => (10S)-Juvenile hormone III acid diol. (10S)-Juvenile hormone III diol + H2O <=> (10S)-Juvenile hormone III acid diol + Methanol (R08150, EC 3.1.1.59). Catalysed by juvenile-hormone esterase: 128867503, 128867504.
* 20-Hydroxyecdysone <=> 20,26-Dihydroxyecdysone (R08143, EC 1.14.-.-). Catalysed by 26-hydroxylase: Cyp18a1 (128858297).
* Cholesterol => 7-Dehydrocholesterol. Cholesterol + Oxygen + NADH + H+ <=> 7-Dehydrocholesterol + NAD+ + 2 H2O (R11007, EC 1.14.19.21). Catalysed by cholesterol 7-desaturase: nvd (128866399).
* 7-Dehydrocholesterol <=> 14alpha-Hydroxy-5beta-cholest-7-ene-3,6-dione (R08132). Catalysed by cytochrome P450 family 307 subfamily A: 128866316.
* 14alpha-Hydroxy-5beta-cholest-7-ene-3,6-dione <=> 2,22-Dideoxy-3-dehydroecdysone (R08136, EC 1.14.-.-). Catalysed by ecdysteroid 25-hydroxylase: phtm.
* 2,22-Dideoxy-3-dehydroecdysone => 3-Dehydro-2-deoxyecdysone. 2,22-Dideoxy-3-dehydroecdysone + Oxygen + 2 Reduced adrenal ferredoxin + 2 H+ <=> 3-Dehydro-2-deoxyecdysone + 2 Oxidized adrenal ferredoxin + H2O (R08138, EC 1.14.15.44). Catalysed by 3-dehydro-2,22-dideoxyecdysone 22-hydroxylase: dib.
* 3-Dehydro-2-deoxyecdysone <=> 3-Dehydroecdysone (R08139, EC 1.14.-.-). Catalysed by ecdysteroid 2-hydroxylase: sad.
* Cholesterol => 7-Dehydrocholesterol. Cholesterol + Oxygen + NADPH + H+ <=> 7-Dehydrocholesterol + NADP+ + 2 H2O (R11008, EC 1.14.19.21). Catalysed by cholesterol 7-desaturase: nvd.

Modules complete in this genome
* Molting hormone biosynthesis, insects, 2,22,25-trideoxyecdysone => ecdysone => 20-hydroxyecdysone (M01013)
